Rrm2
Organism: Mus musculus (translated from human by orthology)
Identifier: P11157
Protein name: Ribonucleoside-diphosphate reductase subunit M2

Regulation collected from pathway and interaction resources:
Cdk1 (Cyclin-dependent kinase 1) activates (majority of sources) or inhibits Rrm2 [HPRD, HPRD-phos, PhosphoPoint, PhosphoSite, SIGNOR, SPIKE, Sparser, iPTMnet, phosphoELM; PMID 17924679, 18669648, 18767875, 19413330, 19415658, 19664995, 20058876, 9990288, 16964243, 17693683, 22632967, 35021095]
Cdk2 (Cyclin-dependent kinase 2) acts on Rrm2 [HPRD, PhosphoSite, iPTMnet, phosphoELM; PMID 22632967, 26602815]
E2f3 activates Rrm2 [ACSN, Wang; PMID 10733529, 1501447]
Tp53 (Cellular tumor antigen p53) activates Rrm2 [DIP, HPRD, SPIKE, Wang; PMID 12615712, 16713569]
Signalling regulators without a cited paper, each activates Rrm2: Tfdp1, Tfdp2, Tfe3 [Wang]
E2f4 (Transcription factor E2F4) represses transcription of Rrm2 [ENCODE-proximal, HTRIdb, PAZAR, ReMap, TFactS, DoRothEA confidence B; PMID 14688249, 17531812]
Ar (Androgen receptor) regulates transcription of Rrm2 [HTRIdb; PMID 20610535]
Creb1 (Cyclic AMP-responsive element-binding protein 1) induces transcription of Rrm2 [ExTRI, NTNU.Curated; PMID 11978967]
E2f1 (Transcription factor E2F1) induces transcription of Rrm2 [ARACNe-GTEx, ENCODE-proximal, PAZAR, TRRUST, DoRothEA confidence A; PMID 19416980]
Foxp3 (Forkhead box protein P3) regulates transcription of Rrm2 [HTRIdb; PMID 20554955]
Pou2f1 induces transcription of Rrm2 [ExTRI, NTNU.Curated; PMID 11978967]
Sp1 induces transcription of Rrm2 [ExTRI, NTNU.Curated; PMID 11978967]
Srsf2 (Serine/arginine-rich splicing factor 2) induces transcription of Rrm2 [IntAct; PMID 23663783]
Phosphorylation at Ser20 by Cdk1 [HPRD, KEA, PhosphoSite, SIGNOR, phosphoELM; PMID 17924679, 18669648, 18767875, 19413330, 19415658, 19664995, 20058876, 9990288, 16964243]; Cdk2 [PhosphoSite]
Phosphorylation at Thr33 by Cdk1 [PhosphoSite, SIGNOR, Sparser; PMID 22632967, 35021095]; Cdk2 [PhosphoSite]
Binding partners, no direction known: Cdh1 [HPRD, SPIKE; PMID 12655059]; Fzr1 [HINT, IntAct; PMID 22632967, 33961781]; Rrm1 [DIP, HINT, HPRD, IntAct, Lit-BM-17, SPIKE; PMID 12615712, 17726094, 21336276, 11781084, 20159953, 22632967, 33961781, 14583450, 16189514]; Rrm2 [DIP, HINT; PMID 17726094]